Urea cycle in Glonium stellatum

Class: Nitrogen metabolism. Proteins placed by automatic annotation (unreviewed entries).

Sub-pathway: L-ornithine and urea from L-arginine
Step 1 of 1: arginase (EC 3.5.3.1). Genes: AOQ84DRAFT_434219 (A0A8E2EQ36)
  L-arginine + H2O = urea + L-ornithine [RHEA:20569]
